Photosynthesis > photophosphorylation > cytochrome b6/f complex > assembly
Cucumis sativus, MapMan bin assignment (MapMan store resource 536)

Identifier: 1.1.2.9
Parent bin: Photosynthesis > photophosphorylation > cytochrome b6/f complex
Child terms with annotated genes: Photosynthesis > photophosphorylation > cytochrome b6/f complex > assembly > CCB cytochrome b6 maturation system (system IV) (4); Photosynthesis > photophosphorylation > cytochrome b6/f complex > assembly > CCS cytochrome f/c6 maturation system (system II) (3); Photosynthesis > photophosphorylation > cytochrome b6/f complex > assembly > assembly factor (HCF153) (1); Photosynthesis > photophosphorylation > cytochrome b6/f complex > assembly > assembly factor (HCF222) (1); Photosynthesis > photophosphorylation > cytochrome b6/f complex > assembly > assembly factor (HCF164) (1); Photosynthesis > photophosphorylation > cytochrome b6/f complex > assembly > assembly factor (DAC) (1)

Photosynthesis > photophosphorylation > cytochrome b6/f complex > assembly > CCB cytochrome b6 maturation system (system IV) (4):
- csav3_3g016830
- csav3_5g024930
- csav3_5g032010
- csav3_7g029440

Photosynthesis > photophosphorylation > cytochrome b6/f complex > assembly > CCS cytochrome f/c6 maturation system (system II) (3):
- csav3_3g005970
- csav3_7g010230
- yp_247649.1

Photosynthesis > photophosphorylation > cytochrome b6/f complex > assembly > assembly factor (HCF153) (1):
- csav3_5g024570

Photosynthesis > photophosphorylation > cytochrome b6/f complex > assembly > assembly factor (HCF222) (1):
- csav3_4g010120

Photosynthesis > photophosphorylation > cytochrome b6/f complex > assembly > assembly factor (HCF164) (1):
csav3_6g042720

Photosynthesis > photophosphorylation > cytochrome b6/f complex > assembly > assembly factor (DAC) (1):
- csav3_1g004470
